Propanoate degradation in Haloechinothrix alba

Class: Organic acid metabolism. Proteins placed by automatic annotation (unreviewed entries).

Member: aconitate hydratase (EC 4.2.1.3). Genes: SAMN06265360_109160 (A0A238X7H8)
  citrate = D-threo-isocitrate [RHEA:10336]
Member: 3-isopropylmalate dehydratase (EC 4.2.1.33). Genes: leuC (SAMN06265360_103107, A0A238VMU9)
  (2R,3S)-3-isopropylmalate = (2S)-2-isopropylmalate [RHEA:32287]
